Transport, Outer Membrane in Salinarimonas rosea DSM 21201
Subsystem of EMBL GEMs Salinarimonas rosea DSM 21201, a genome-scale metabolic model of Salinarimonas rosea DSM 21201. It holds 22 reactions and 3 genes.
The model file names no subsystems; reactions are grouped by the subsystem or pathway that their identifiers have in BiGG, VMH, KEGG or MetaCyc, so a group may be only a fragment of its pathway.

1. 4-hydroxybenzaldehyde transport via diffusion (extracellular to periplasm)
   4-Hydroxybenzaldehyde [extracellular space] <-> 4-Hydroxybenzaldehyde [periplasm]
   Genes: WP_029032736.1

2. Adenosine transport via diffusion (extracellular to periplasm)
   Adenosine [extracellular space] <-> Adenosine [periplasm]

3. Arsenate transporter (extracellular to periplasm)
   Arsenate [extracellular space] <-> Arsenate [periplasm]
   Genes: WP_029032736.1

4. Benzaldehyde transport via diffusion (Extra-organism to periplasm)
   Benzaldehyde [periplasm] <-> Benzaldehyde [extracellular space]
   Genes: WP_029032736.1

5. Fatty acid (dodecanoate) transport via facilitated irreversible diffusion (extracellular to periplasm)
   Dodecanoate (n-C12:0) [extracellular space] -> Dodecanoate (n-C12:0) [periplasm]
   Genes: WP_084327267.1

6. Fe-enterobactin transport via ton system (extracellular)
   Fe-enterobactin [extracellular space] + H+ [periplasm] -> H+ [cytosol] + Fe-enterobactin [periplasm]

7. Guanine transport via diffusion (extracellular to periplasm)
   Guanine [extracellular space] <-> Guanine [periplasm]
   Genes: WP_029032736.1

8. Bicarbonate transport via diffusion (extracellular to periplasm)
   Bicarbonate [extracellular space] <-> Bicarbonate [periplasm]

9. Hexadecanoate transport via facilitated irreversible diffusion (extracellular to periplasm)
   Hexadecanoate (n-C16:0) [extracellular space] -> Hexadecanoate (n-C16:0) [periplasm]
   Genes: WP_084327267.1

10. Hexadecenoate transport via facilitated irreversible diffusion (extracellular to periplasm)
   Hexadecenoate (n-C16:1) [extracellular space] -> Hexadecenoate (n-C16:1) [periplasm]
   Genes: WP_084327267.1

11. 4-hydroxyphenylacetate transport via diffusion (extracellular to periplasm)
   4-Hydroxyphenylacetate [extracellular space] <-> 4-Hydroxyphenylacetate [periplasm]
   Genes: WP_029029493.1

12. Isobutyrate transport via diffusion (extracellular to periplasm)
   Isobutyrate [extracellular space] <-> Isobutyrate [periplasm]
   Genes: WP_029032736.1

13. KDO(2)-lipid IV A transport via vector (periplasm to extracellular)
   KDO(2)-lipid IV(A) [periplasm] -> KDO(2)-lipid IV(A) [extracellular space]

14. Octadecanoate transport via facilitated irreversible diffusion (extracellular to periplasm)
   Octadecanoate (n-C18:0) [extracellular space] -> Octadecanoate (n-C18:0) [periplasm]
   Genes: WP_084327267.1

15. Octadecenoate (n-C18:1) transport via facilitated irreversible diffusion (extracellular to periplasm)
   Octadecenoate (n-C18:1) [extracellular space] -> Octadecenoate (n-C18:1) [periplasm]
   Genes: WP_084327267.1

16. Salmochelin S4 Fe III transport via ton system extracellular
   H+ [periplasm] + Salmochelin-S4-Fe-III [extracellular space] -> H+ [cytosol] + Salmochelin-S4-Fe-III [periplasm]

17. Toluene  outer membrane porin transport
   Toluene [extracellular space] <-> Toluene [periplasm]
   Genes: WP_029032736.1

18. Tetradecanoate transport via facilitated irreversible diffusion (extracellular to periplasm)
   Tetradecanoate (n-C14:0) [extracellular space] -> Tetradecanoate (n-C14:0) [periplasm]
   Genes: WP_084327267.1

19. Tetradecenoate transport via facilitated irreversible diffusion (extracellular to periplasm)
   Tetradecenoate (n-C14:1) [extracellular space] -> Tetradecenoate (n-C14:1) [periplasm]
   Genes: WP_084327267.1

20. Uridine transport via diffusion (extracellular to periplasm)
   Uridine [extracellular space] <-> Uridine [periplasm]

21. Vanillin transport via diffusion  extracellular to periplasm
   Vanillin [extracellular space] <-> Vanillin [periplasm]

22. Vanillate transport via diffusion  extracellular to periplasm
   Vanillate [extracellular space] <-> Vanillate [periplasm]

Genes: WP_029032736.1, WP_084327267.1, WP_029029493.1